microRNA family: miR-134 (seed GUGACUG)
Species: Canis lupus familiaris
Database: TargetScanHuman 8.0
Description: Members: cfa-miR-134 UGUGACUGGUUGACCAGAGGGG
Method: default predictions from seed matches in 3' UTRs; a lower score predicts stronger repression; sites lie in this species' sequence aligned to the human 3' UTR, and genes are matched by the human symbol

Cumulative weighted context++ score -0.4 or lower (16):
IMPA1, EPB41L5, AL021546.6, LYRM2, FAM168B, AC138655.1, ZMAT5, FOXP2, GATC, ANGPTL4, CLEC1A, SPRY2, GARIN6, SLC46A1, SSBP2, MED13

Score from -0.4 to -0.2 (33):
- AL020996.1
- ARHGAP20 (Rho GTPase activating protein 20)
- AWAT1 (acyl-CoA wax alcohol acyltransferase 1)
- B3GNT9 (UDP-GlcNAc:betaGal beta-1,3-N-acetylglucosaminyltransferase 9)
- C17orf85
- C20orf194
- C6orf120
- DPH2 (diphthamide biosynthesis 2)
- ERMP1 (endoplasmic reticulum metallopeptidase 1)
- FASTK (Fas activated serine/threonine kinase)
- GLUD2
- GOSR1 (golgi SNAP receptor complex member 1)
- GRIK2 (glutamate ionotropic receptor kainate type subunit 2)
- HDDC2 (HD domain containing 2)
- ITGA9 (integrin subunit alpha 9)
- KRAS (KRAS proto-oncogene, GTPase)
- LTB (lymphotoxin beta)
- MAT2A (methionine adenosyltransferase 2A)
- MBNL1 (muscleblind like splicing regulator 1)
- MXRA8 (matrix remodeling associated 8)
- PATZ1 (POZ/BTB and AT hook containing zinc finger 1)
- PDCD7 (programmed cell death 7)
- RHOQ (ras homolog family member Q)
- SLC30A4 (solute carrier family 30 member 4)
- SLC4A4 (solute carrier family 4 member 4)
- SRRM4 (serine/arginine repetitive matrix 4)
- SRSF2 (serine and arginine rich splicing factor 2)
- STAC2 (SH3 and cysteine rich domain 2)
- TAT (tyrosine aminotransferase)
- TMEM229B (transmembrane protein 229B)
- TSPAN18 (tetraspanin 18)
- WEE1 (WEE1 G2 checkpoint kinase)
- ZBTB5 (zinc finger and BTB domain containing 5)

Score weaker than -0.2, or not scored (118):
HDAC5, ADAMTS17, PAWR, PIANP, CALCOCO2, EIF3J, EIF3F, CHST3, TNMD, RAB3B, LDHA, RBM22, TRIQK, LOC612555, ZNF646, INO80, ASXL2, KDM2A, TBX20, ABCF3, CNKSR3, PIK3CA, JAKMIP2, PPP1R7, ZBTB20,
GNAO1, PSD3, MFHAS1, ITGB8, HAS2, ARHGEF39, FYTTD1, TRIM44, LSM12, CLMP, FCHSD2, CAND1, TBX18, NEMP1, NHS, BCKDK, RAB5B, RASA2, ZNF462, PAK3, PSMD11, RNF115, CDK13, PLXNC1, MYCBP,
TSC22D1, AFF3, KDM5A, MSH6, MBTD1, FTSJ3, RAD51, TNFSF15, TTF2, TCF21, CTTNBP2NL, KLHL14, ABI2, NIPA1, JADE2, RIMS2, RAB21, MLXIPL, KCNK12, KAT7, PTCHD4, IRAG1, STK40, GBX2, TMOD1,
KMT2D, SMAD6, IQSEC2, PAX8, OSBP, KCMF1, LRRC28, TMEM248, PHF8, SF3A1, STAT5B, NDST1, BNC2, RETREG1, MCMBP, MAPT, BDNF, HPSE2, ZBTB10, GPC6, CREB1, IRS4, P2RY2, MBNL3, CAMK2N1,
TMEM184B, DYNC1LI2, BICRA, GRPEL2, ELFN2, IRAK1, CCDC180, RPS14, RPAP2, FAM168A, TULP1, SYT11, ZMAT2, SFMBT1, ALKBH1, SLIT3, MAT2B, PHLPP2
